A KEGG organism pathway
Organism: Emydura macquarii macquarii (eastern short-necked turtle) (Eukaryotes > Animals > Reptiles > Testudines)
Projected from a reference pathway through KEGG orthologs, so not all of it need apply to this organism.
Only part of this genome's gene assignments is listed here.

Reaction sequence 1:
1) Carbamoyl phosphate + L-Ornithine => L-Citrulline. Carbamoyl phosphate + L-Ornithine <=> Orthophosphate + L-Citrulline (R01398, EC 2.1.3.3). Catalysed by ornithine carbamoyltransferase: OTC (137150983).
2) L-Citrulline + L-Aspartate => N-(L-Arginino)succinate. ATP + L-Citrulline + L-Aspartate <=> AMP + Diphosphate + N-(L-Arginino)succinate (R01954, EC 6.3.4.5). Catalysed by argininosuccinate synthase: ASS1 (137148850).
3) N-(L-Arginino)succinate => L-Arginine + Fumarate. N-(L-Arginino)succinate <=> Fumarate + L-Arginine (R01086, EC 4.3.2.1). Catalysed by argininosuccinate lyase: ASL (137146579).

Reaction sequence 2 (genes listed for only part of it):
1) Ammonia => L-Glutamine. ATP + L-Glutamate + Ammonia <=> ADP + Orthophosphate + L-Glutamine (R00253, EC 6.3.1.2). Catalysed by glutamine synthetase: GLUL (137144745), 137148945.
2) L-Glutamine => Carbamoyl phosphate. 2 ATP + L-Glutamine + HCO3- + H2O <=> 2 ADP + Orthophosphate + L-Glutamate + Carbamoyl phosphate (R00575, EC 6.3.5.5). Catalysed by carbamoyl-phosphate synthase / aspartate carbamoyltransferase / dihydroorotase: CAD (137154732).
3) Carbamoyl phosphate => L-Citrulline. Reaction R01398 (OTC), as in step 1 of reaction sequence 1.
4) L-Citrulline => N-(L-Arginino)succinate. Reaction R01954 (ASS1), as in step 2 of reaction sequence 1.
5) N-(L-Arginino)succinate => L-Arginine. Reaction R01086 (ASL), as in step 3 of reaction sequence 1.
6) L-Arginine => CO2 + Ammonia. Reaction R13308.

Further reactions:
- L-Glutamate => N-Acetyl-L-glutamate. Acetyl-CoA + L-Glutamate <=> CoA + N-Acetyl-L-glutamate (R00259, EC 2.3.1.1). Catalysed by N-acetylglutamate synthase: NAGS (137148362).
- N-Acetylornithine => L-Ornithine. N-Acetylornithine + H2O <=> Acetate + L-Ornithine (R00669, EC 3.5.1.14). Catalysed by aminoacylase: ACY1 (137161738).
- L-Arginine => L-Ornithine + Urea. L-Arginine + H2O <=> L-Ornithine + Urea (R00551, EC 3.5.3.1). Catalysed by arginase: ARG1 (137152172), ARG2 (137159446).
- L-Glutamate <=> Ammonia. L-Glutamate + NAD+ + H2O <=> 2-Oxoglutarate + Ammonia + NADH + H+ (R00243, EC 1.4.1.3). Catalysed by glutamate dehydrogenase (NAD(P)+): 137144399, GLUD1 (137156002).
- L-Glutamate <=> Ammonia. L-Glutamate + NADP+ + H2O <=> 2-Oxoglutarate + Ammonia + NADPH + H+ (R00248, EC 1.4.1.3). Catalysed by glutamate dehydrogenase (NAD(P)+): 137144399, GLUD1.
- L-Arginine <=> L-Citrulline. 2 L-Arginine + 4 Oxygen + 3 NADPH + 3 H+ <=> 2 Nitric oxide + 2 L-Citrulline + 3 NADP+ + 4 H2O (R00557, EC 1.14.13.39). Catalysed by nitric-oxide synthase, brain: NOS1 (137154464); nitric-oxide synthase, inducible: NOS2 (137146447); nitric-oxide synthase, endothelial: NOS3 (137145109).
- L-Glutamine => Ammonia. L-Glutamine + H2O <=> L-Glutamate + Ammonia (R00256, EC 3.5.1.2, 6.3.5.5). Catalysed by glutaminase: GLS (137153542); carbamoyl-phosphate synthase / aspartate carbamoyltransferase / dihydroorotase: CAD.
- 2-Oxoglutarate => L-Glutamate. L-Aspartate + 2-Oxoglutarate <=> Oxaloacetate + L-Glutamate (R00355, EC 2.6.1.1). Catalysed by aspartate aminotransferase, mitochondrial: GOT2 (137152327).

This pathway is Arginine biosynthesis - Emydura macquarii macquarii (eastern short-necked turtle).
KEGG pathway emq00220
Class: Metabolism > Amino acid metabolism

Modules complete in this genome:
- Arginine biosynthesis, ornithine => arginine (M00844)
